# Nutrient uptake > nitrogen assimilation > nitrate uptake system > signalling factor (NRG2)

Organism: Glycine max
Source: MapMan bin assignment (MapMan store resource 533)

Genes assigned to this bin (3):
- BZIP80 (putative bZIP domain class transcription factor)
- LOC100815888 (nitrate regulatory gene2 protein)
- BZIP22 (transcription factor bZIP22)

Identifier: 25.1.2.2
Parent bin: Nutrient uptake > nitrogen assimilation > nitrate uptake system
